Fatty acid beta-oxidation in Streptomyces kasugaensis

Class: Lipid metabolism. Proteins placed by automatic annotation (unreviewed entries).

Member: 3-hydroxyacyl-CoA dehydrogenase (EC 1.1.1.35). Genes: EYS09_32360 (A0A4Q9HLG7), EYS09_01535 (A0A4Q9I139)
  a (3S)-3-hydroxyacyl-CoA + NAD(+) = a 3-oxoacyl-CoA + NADH + H(+) [RHEA:22432]
